AGORA2 Clostridium cellobioparum DSM 1351: Pentose and glucuronate interconversions
Organism: Clostridium cellobioparum DSM 1351
15 reactions and 31 genes.

1. arabinose-5-phosphate isomerase (A5PISO), EC 5.3.1.13
   D-ribulose 5-phosphate(2-) <=> D-Arabinose 5-phosphate  (cytosol)
   Genes: (g.240320.CDS.4134 or g.240320.CDS.185 or g.240320.CDS.1577 or g.240320.CDS.2550) or g.240320.CDS.3030
   MetaNetX MNXR300

2. L-arabinose isomerase (ARAI), EC 5.3.1.4
   L-arabinose <=> L-Ribulose  (cytosol)
   Genes: g.240320.CDS.372 or (g.240320.CDS.4530 or g.240320.CDS.3761 or g.240320.CDS.454)
   MetaNetX MNXR5440

3. D ribose aldose ketose isomerase (DRIBI)
   D-ribose <=> D-ribulose  (cytosol)
   Genes: g.240320.CDS.1277
   MetaNetX MNXR71594

4. glucuronate isomerase (D-glucuronate) (GUI1), EC 5.3.1.12
   D-glucuronate <=> D-Fructuronate  (cytosol)
   Genes: g.240320.CDS.2215
   MetaNetX MNXR2849

5. Mannonate oxidoreductase (MANAO), EC 1.1.1.57
   D-Mannonate + NAD+ <=> D-Fructuronate + H+ + NADH  (cytosol)
   Genes: g.240320.CDS.3591 or g.240320.CDS.1033 or g.240320.CDS.1797
   MetaNetX MNXR3421

6. glucuronate isomerase (D-galacturonate) (GUI2), EC 5.3.1.12
   D-Galacturonate <=> D-Tagaturonate  (cytosol)
   Genes: g.240320.CDS.2215
   MetaNetX MNXR84894

7. tagaturonate reductase (TAGURr), EC 1.1.1.58
   D-Altronate + NAD+ <=> H+ + NADH + D-Tagaturonate  (cytosol)
   Genes: g.240320.CDS.2451
   MetaNetX MNXR4977

8. lacaldehyde reductase (R-propane-1,2-diol forming) (LCARR), EC 1.1.1.77
   H+ + (R)-lactaldehyde + NADH <=> (R)-propane-1,2-diol + NAD+  (cytosol)
   Genes: g.240320.CDS.511
   MetaNetX MNXR30684

9. D-mannonate hydrolyase (MNNH), EC 4.2.1.8
   D-Mannonate => 2-Dehydro-3-deoxy-D-gluconate + H2O  (cytosol)
   Genes: g.240320.CDS.1497 or g.240320.CDS.1174
   MetaNetX MNXR3617

10. 2-dehydro-3-deoxygluconokinase (DDGLK), EC 2.7.1.178, 2.7.1.45
   2-Dehydro-3-deoxy-D-gluconate + ATP => 2-Dehydro-3-deoxy-D-gluconate 6-phosphate + ADP + H+  (cytosol)
   Genes: g.240320.CDS.1046 or g.240320.CDS.4466

11. L-ribulose-5-phosphate 3-epimerase (RB5PE), EC 5.1.3.22, 5.-.-.-
   L-Ribulose 5-phosphate <=> L-Xylulose 5-phosphate  (cytosol)
   Genes: g.240320.CDS.4506
   MetaNetX MNXR5347

12. L-ribulose-phosphate 4-epimerase (RBP4E), EC 5.1.3.4
   L-Ribulose 5-phosphate <=> D-xylulose 5-phosphate(2-)  (cytosol)
   Genes: (g.240320.CDS.3054 or g.240320.CDS.2163) or g.240320.CDS.4012
   MetaNetX MNXR4588

13. Rhamnulokinase (RMK2), EC 2.7.1.5
   ATP + L-xylulose <=> ADP + H+ + L-Xylulose 1-phosphate  (cytosol)
   Genes: g.240320.CDS.1354 or g.240320.CDS.499
   MetaNetX MNXR73818

14. UDPglucoseNAD+ oxidoreductase (UDPGDr), EC 1.1.1.22
   H2O + 2 NAD+ + UDPglucose <=> 3 H+ + 2 NADH + UDP-D-glucuronate  (cytosol)
   Genes: g.240320.CDS.3737 or g.240320.CDS.1425 or g.240320.CDS.3653
   MetaNetX MNXR70030

15. xylose isomerase (XYLI1), EC 5.3.1.5
   aldehydo-D-xylose <=> D-xylulose  (cytosol)
   Genes: g.240320.CDS.3615 or g.240320.CDS.5346
   MetaNetX MNXR93714